# Valine, leucine and isoleucine biosynthesis - Oryzomicrobium terrae
KEGG pathway otr00290
Organism: Oryzomicrobium terrae (Prokaryotes > Bacteria > Betaproteobacteria > Oryzomicrobium)
Projected from a reference pathway through KEGG orthologs, so not all of it need apply to this organism.
Only part of this genome's gene assignments is listed here.
Class: Metabolism > Amino acid metabolism

## Valine/isoleucine biosynthesis, pyruvate => valine / 2-oxobutanoate => isoleucine (module M00019, complete in this genome)
Step 1: Pyruvate => (S)-2-Acetolactate. (S)-2-Acetolactate + CO2 <=> 2 Pyruvate (R00226, EC 2.2.1.6). Catalysed by acetolactate synthase I/II/III large subunit: ilvI (OTERR_07690), ilvB (OTERR_10190); acetolactate synthase I/III small subunit: ilvH (OTERR_07700), ilvN (OTERR_10200).
Step 2: (S)-2-Acetolactate <=> 3-Hydroxy-3-methyl-2-oxobutanoic acid (R05071, EC 1.1.1.86). Catalysed by ketol-acid reductoisomerase: ilvC (OTERR_07710).
Step 3: 3-Hydroxy-3-methyl-2-oxobutanoic acid <=> (R)-2,3-Dihydroxy-3-methylbutanoate. (R)-2,3-Dihydroxy-3-methylbutanoate + NADP+ <=> 3-Hydroxy-3-methyl-2-oxobutanoic acid + NADPH + H+ (R04440, EC 1.1.1.86). Catalysed by ketol-acid reductoisomerase: ilvC.
  Alternative to steps 2-3: (S)-2-Acetolactate => (R)-2,3-Dihydroxy-3-methylbutanoate. (R)-2,3-Dihydroxy-3-methylbutanoate + NADP+ <=> (S)-2-Acetolactate + NADPH + H+ (R04439, EC 1.1.1.86). Catalysed by ketol-acid reductoisomerase: ilvC.
Step 4: (R)-2,3-Dihydroxy-3-methylbutanoate => 3-Methyl-2-oxobutanoic acid. (R)-2,3-Dihydroxy-3-methylbutanoate <=> 3-Methyl-2-oxobutanoic acid + H2O (R04441, EC 4.2.1.9). Catalysed by dihydroxy-acid dehydratase: ilvD (OTERR_29330).
Step 5: 3-Methyl-2-oxobutanoic acid => L-Valine. L-Valine + 2-Oxoglutarate <=> 3-Methyl-2-oxobutanoic acid + L-Glutamate (R01214, EC 2.6.1.42). Catalysed by branched-chain amino acid aminotransferase: ilvE (OTERR_11640), ilvE (OTERR_22610), ilvE (OTERR_25540).
Step 6: New starting compound: 2-Oxobutanoate => (S)-2-Aceto-2-hydroxybutanoate. Pyruvate + 2-Oxobutanoate <=> (S)-2-Aceto-2-hydroxybutanoate + CO2 (R08648, EC 2.2.1.6). Catalysed by acetolactate synthase I/II/III large subunit: ilvI, ilvB; acetolactate synthase I/III small subunit: ilvH, ilvN.
Step 7: (S)-2-Aceto-2-hydroxybutanoate <=> (R)-3-Hydroxy-3-methyl-2-oxopentanoate (R05069, EC 1.1.1.86). Catalysed by ketol-acid reductoisomerase: ilvC.
Step 8: (R)-3-Hydroxy-3-methyl-2-oxopentanoate <=> (R)-2,3-Dihydroxy-3-methylpentanoate. (R)-2,3-Dihydroxy-3-methylpentanoate + NADP+ <=> (R)-3-Hydroxy-3-methyl-2-oxopentanoate + NADPH + H+ (R05068, EC 1.1.1.86). Catalysed by ketol-acid reductoisomerase: ilvC.
Step 9: (R)-2,3-Dihydroxy-3-methylpentanoate => (S)-3-Methyl-2-oxopentanoic acid. (R)-2,3-Dihydroxy-3-methylpentanoate <=> (S)-3-Methyl-2-oxopentanoic acid + H2O (R05070, EC 4.2.1.9). Catalysed by dihydroxy-acid dehydratase: ilvD.
Step 10: (S)-3-Methyl-2-oxopentanoic acid => L-Isoleucine. L-Isoleucine + 2-Oxoglutarate <=> (S)-3-Methyl-2-oxopentanoic acid + L-Glutamate (R02199, EC 2.6.1.42). Catalysed by branched-chain amino acid aminotransferase: ilvE.

## Leucine biosynthesis, 2-oxoisovalerate => 2-oxoisocaproate (module M00432, complete in this genome)
Step 1: 3-Methyl-2-oxobutanoic acid + Acetyl-CoA => alpha-Isopropylmalate. alpha-Isopropylmalate + CoA <=> Acetyl-CoA + 3-Methyl-2-oxobutanoic acid + H2O (R01213, EC 2.3.3.13). Catalysed by 2-isopropylmalate synthase: leuA (OTERR_07180), leuA (OTERR_07820).
Step 2: alpha-Isopropylmalate <=> (2R,3S)-3-Isopropylmalate. alpha-Isopropylmalate <=> 2-Isopropylmaleate + H2O (R03968, EC 4.2.1.33). Catalysed by 3-isopropylmalate/(R)-2-methylmalate dehydratase large subunit: leuC (OTERR_10290); 3-isopropylmalate/(R)-2-methylmalate dehydratase small subunit: leuD (OTERR_10300). Then: (2R,3S)-3-Isopropylmalate <=> 2-Isopropylmaleate + H2O (R04001, EC 4.2.1.33). Catalysed by 3-isopropylmalate/(R)-2-methylmalate dehydratase large subunit: leuC; 3-isopropylmalate/(R)-2-methylmalate dehydratase small subunit: leuD.
Step 3: (2R,3S)-3-Isopropylmalate => 4-Methyl-2-oxopentanoate. (2R,3S)-3-Isopropylmalate + NAD+ <=> (2S)-2-Isopropyl-3-oxosuccinate + NADH + H+ (R04426, EC 1.1.1.85). Catalysed by 3-isopropylmalate dehydrogenase: leuB (OTERR_10310). Then: 4-Methyl-2-oxopentanoate + CO2 <=> (2S)-2-Isopropyl-3-oxosuccinate (R01652). Non-enzymatic.

## Isoleucine biosynthesis, pyruvate => 2-oxobutanoate (module M00535, partly present)
Step 1: Pyruvate => (R)-2-Methylmalate. Reaction R07399.
Step 2: (R)-2-Methylmalate => 2-Methylmaleate. (R)-2-Methylmalate <=> 2-Methylmaleate + H2O (R03896, EC 4.2.1.35). Catalysed by 3-isopropylmalate/(R)-2-methylmalate dehydratase large subunit: leuC; 3-isopropylmalate/(R)-2-methylmalate dehydratase small subunit: leuD.
Step 3: 2-Methylmaleate => D-erythro-3-Methylmalate. 2-Methylmaleate + H2O <=> D-erythro-3-Methylmalate (R03898, EC 4.2.1.35). Catalysed by 3-isopropylmalate/(R)-2-methylmalate dehydratase large subunit: leuC; 3-isopropylmalate/(R)-2-methylmalate dehydratase small subunit: leuD.
Step 4: D-erythro-3-Methylmalate => 2-Oxobutanoate. 2-Oxobutanoate + CO2 + NADH + H+ <=> D-erythro-3-Methylmalate + NAD+ (R00994, EC 1.1.1.85). Catalysed by 3-isopropylmalate dehydrogenase: leuB.

## Further reactions
  L-Threonine => 2-Oxobutanoate. L-Threonine <=> 2-Oxobutanoate + Ammonia (R00996, EC 4.3.1.19). Catalysed by threonine dehydratase: ilvA (OTERR_30860).
  3-Methyl-2-oxobutanoic acid <=> L-Valine. L-Valine + Pyruvate <=> 3-Methyl-2-oxobutanoic acid + L-Alanine (R01215, EC 2.6.1.66). Catalysed by alanine-synthesizing transaminase: alaT (OTERR_15210).
  L-Leucine <=> 4-Methyl-2-oxopentanoate. L-Leucine + 2-Oxoglutarate <=> 4-Methyl-2-oxopentanoate + L-Glutamate (R01090, EC 2.6.1.42). Catalysed by branched-chain amino acid aminotransferase: ilvE.

## Modules complete in this genome
  Valine/isoleucine biosynthesis, pyruvate => valine / 2-oxobutanoate => isoleucine (M00019)
  Isoleucine biosynthesis, threonine => 2-oxobutanoate => isoleucine (M00570)
  Leucine biosynthesis, 2-oxoisovalerate => 2-oxoisocaproate (M00432)
